DNA replication in Pseudoatta argentina

Class: Genetic information processing. Proteins placed by automatic annotation (unreviewed entries).

Member: ribonucleoside-diphosphate reductase (EC 1.17.4.1). Genes: Rnrl_1 (G6Z78_0004474, A0A836F8N9), Rnrl_0 (G6Z78_0007516, A0A836FYF9)
  a 2'-deoxyribonucleoside 5'-diphosphate + [thioredoxin]-disulfide + H2O = a ribonucleoside 5'-diphosphate + [thioredoxin]-dithiol [RHEA:23252]
